Pentose and glucuronate interconversions in unclassified Lachnospiraceae (metagenomic species pangenome msp_1149)
Subsystem of Gut microbiome atlas model msp_1149, a genome-scale metabolic model of unclassified Lachnospiraceae (metagenomic species pangenome msp_1149). It holds 7 reactions.
The model file names no subsystems; reactions are grouped by the subsystem or pathway that their identifiers have in BiGG, VMH, KEGG or MetaCyc, so a group may be only a fragment of its pathway.

1. UDPglucose:NAD+ oxidoreductase (rxn00211), EC 1.1.1.22
   H2O + 2 NAD + UDP-glucose -> 2 NADH + 3 H+ + UDPglucuronate  (cytosol)

2. D-xylose:NADP+ 1-oxidoreductase (rxn01042), EC 1.1.1.179
   NADP + Xylose <-> NADPH + H+ + D-Xylonolactone  (cytosol)

3. ATP:D-xylulose 5-phosphotransferase (rxn01199), EC 2.7.1.17
   ATP + D-Lyxulose -> ADP + D-Xylulose5-phosphate  (cytosol)

4. L-Arabinose ketol-isomerase (rxn01292), EC 5.3.1.4
   L-Arabinose <-> L-Ribulose  (cytosol)

5. ATP:L-rhamnulose 1-phosphotransferase (rxn01390), EC 2.7.1.5
   ATP + L-Lyxulose <-> ADP + L-Xylulose 1-phosphate  (cytosol)

6. D-Altronate:NAD+ 3-oxidoreductase (rxn01857), EC 1.1.1.58
   NAD + D-Altronate <-> NADH + H+ + D-Tagaturonate  (cytosol)

7. beta-D-Glucuronoside glucuronosohydrolase (rxn06005), EC 3.2.1.31
   H2O + Glucuronide -> Alcohol + Glucuronate  (cytosol)